Organism: Oryza sativa Kitaake
Source: MapMan bin assignment (PLAZA 5.0)

Dehydrogenase (5):
OsKitaake04g175550 OsKitaake07g109700 OsKitaake03g215100 OsKitaake03g157600 OsKitaake02g235300

6-phosphogluconolactonase (4):
OsKitaake03g217400, OsKitaake09g173100, OsKitaake07g221100, OsKitaake08g238900

6-phosphogluconate dehydrogenase (2):
OsKitaake11g135100, OsKitaake06g006600

MapMan bin: Carbohydrate metabolism > oxidative pentose phosphate pathway > oxidative phase
Identifier: 3.9.1
Parent bin: Carbohydrate metabolism > oxidative pentose phosphate pathway
Child terms with annotated genes: Carbohydrate metabolism > oxidative pentose phosphate pathway > oxidative phase > glucose-6-phosphate dehydrogenase (5); Carbohydrate metabolism > oxidative pentose phosphate pathway > oxidative phase > 6-phosphogluconolactonase (4); Carbohydrate metabolism > oxidative pentose phosphate pathway > oxidative phase > 6-phosphogluconate dehydrogenase (2)
